Organism: Candidatus Electronema aureum. Proteins placed by automatic annotation (unreviewed entries).

Sub-pathway: UDP from UMP (UMPK route)
Step 1 of 1: UMP kinase (EC 2.7.4.22). Genes: pyrH (CDV28_102180, A0A521G4V2)
  UMP + ATP = UDP + ADP [RHEA:24400]

Sub-pathway: CTP from UDP
Step 2 of 2: CTP synthase (glutamine hydrolyzing) (EC 6.3.4.2). Genes: pyrG (CDV28_14415, A0A521FZ03)
  UTP + L-glutamine + ATP + H2O = CTP + L-glutamate + ADP + phosphate + 2 H(+) [RHEA:26426]
  L-glutamine + H2O = L-glutamate + NH4(+) [RHEA:15889]
  UTP + NH4(+) + ATP = CTP + ADP + phosphate + 2 H(+) [RHEA:16597]

Pathway: CTP biosynthesis via de novo pathway (pyrimidine metabolism) in Candidatus Electronema aureum.
